Phytyl-PP biosynthesis

Organism: Secale cereale
Source: Plant Reactome R-SCR-1119602; GO: phytyl diphosphate biosynthetic process (GO:0033521)

Inferred computationally, by protein orthology, from the curated rice pathway; names of forms and residue numbers follow that pathway's proteins.

Parent pathway: Secondary metabolism

Steps in order:

Step 1. geranylgeranyl diphosphate+NADPH->dihydrogeranylgeranyl-PP+NADP+
Equation: geranylgeranyl diphosphate + NADPH → dihydrogeranylgeranyl-PP + NADP+
Takes place in: plastid stroma
Catalyst: SECCE6Rv1G0409170, oxidoreductase activity, acting on the CH-CH group of donors, NAD or NADP as acceptor (EC 1.3.1)
Where:
  geranylgeranyl diphosphate = 2-trans,6-trans,10-trans-geranylgeranyl diphosphate
Leads to: step 2

Step 2. dihydrogeranylgeranyl-PP+NADPH->tetrahydrogeranylgeranyl-PP+NADP+
Equation: NADPH + dihydrogeranylgeranyl-PP → tetrahydrogeranylgeranyl-PP + NADP+
Takes place in: plastid stroma
Catalyst: SECCE6Rv1G0409170, oxidoreductase activity, acting on the CH-CH group of donors, NAD or NADP as acceptor (EC 1.3.1)
Leads to: step 3

Step 3. tetrahydrogeranylgeranyl-PP+NADPH->phytyl-PP+NADP+
Equation: tetrahydrogeranylgeranyl-PP + NADPH → phytyl-PP + NADP+
Takes place in: plastid stroma
Catalyst: SECCE6Rv1G0409170, oxidoreductase activity, acting on the CH-CH group of donors, NAD or NADP as acceptor (EC 1.3.1)
Where:
  phytyl-PP = (E)-3,7,11,15-tetramethylhexadec-2-en-1-yl diphosphate

Genes (1): SECCE6Rv1G0409170